One subsystem of 16bestgem Fistulifera solaris, a genome-scale metabolic model of Fistulifera solaris: 6 reactions and 9 genes.

- 4-coumarate + CoA + ATP → (E)-4-coumaroyl-CoA + AMP + diphosphate in the cytosol. 4-coumarate--CoA ligase, encoded by (FisN_5Lh284 and FisN_5Hh284) or (FisN_32Hu037).
- (E)-4-coumaroyl-CoA + NADPH + H+ → 4-coumaraldehyde + CoA + NADP+ in the cytosol. 4-Hydroxycinnamyl aldehyde:NADP+ oxidoreductase (CoA-cinnamoylating), encoded by FisN_16Hh182 and FisN_4Hh218 and FisN_16Lh182 and FisN_4Lh218.
- 4-coumaraldehyde + NADPH + H+ → NADP+ + 4-coumaryl alcohol in the cytosol. cinnamyl-alcohol dehydrogenase, encoded by FisN_9Lh078 and FisN_9Hh078.
- H+ + feruloyl-CoA + NADPH → coniferaldehyde + NADP+ + CoA in the cytosol. Coniferyl aldehyde:NADP+ oxidoreductase (CoA-cinnamoylating), encoded by FisN_16Hh182 and FisN_4Hh218 and FisN_16Lh182 and FisN_4Lh218.
- coniferyl alcohol + NADP+ ⇌ coniferaldehyde + NADPH + H+ in the cytosol. cinnamyl-alcohol dehydrogenase, encoded by FisN_9Lh078 and FisN_9Hh078.
- sinapaldehyde + NADPH + H+ → sinapyl alcohol + NADP+ in the cytosol. cinnamyl-alcohol dehydrogenase, encoded by FisN_9Lh078 and FisN_9Hh078.

Genes: FisN_5Lh284, FisN_5Hh284, FisN_32Hu037, FisN_16Hh182, FisN_4Hh218, FisN_16Lh182, FisN_4Lh218, FisN_9Lh078, FisN_9Hh078

Subsystem: phenylpropanoid biosynthesis